A KEGG organism pathway
Organism: Chionomys nivalis (European snow vole) (Eukaryotes > Animals > Mammals > Rodents)
Projected from a reference pathway through KEGG orthologs, so not all of it need apply to this organism.
Only part of this genome's gene assignments is listed here.

Interactions and regulation (reference wiring, genes placed by orthology)
Key: -> activation, -| inhibition, => induced expression, =| repressed expression, --- binding, -+- dissociation, ..> indirect effect, -/- lost interaction, ... state change.
the complex of Eea1 + Rab5a group (Rab5a, Rab5b, Rab5c, 130875798 [RAB5A]) --- Pik3c3
the complex of Dync1h1/Dync1i2/Dync1i1 + Rab7a/Rab7b + Rilp --- the complex of Tuba1a/130886734 [TUBA] + Tubb3 group (Tubb3, Tubb4b, Tubb4a, Tubb1, Tubb2a, Tubb6, Tubb, 130869618 [TUBB], 130885652 [TUBB])
Tuba1a/130886734 [TUBA] --- Tubb3 group

Genes
Pik3c3 (130886782): phosphatidylinositol 3-kinase [K00914; EC 2.7.1.137]
Pikfyve (130864801): 1-phosphatidylinositol-3-phosphate 5-kinase [K00921; EC 2.7.1.150]
Pik3ca (130865845): phosphatidylinositol-4,5-bisphosphate 3-kinase catalytic subunit alpha/beta/delta [K00922; EC 2.7.1.153]
Pik3cb (130873443): phosphatidylinositol-4,5-bisphosphate 3-kinase catalytic subunit alpha/beta/delta [K00922; EC 2.7.1.153]
Pik3cd (130883854): phosphatidylinositol-4,5-bisphosphate 3-kinase catalytic subunit alpha/beta/delta [K00922; EC 2.7.1.153]
Elane (130876282): leukocyte elastase [K01327; EC 3.4.21.37]
Ctsb (130884970): cathepsin B [K01363; EC 3.4.22.1]
130885783: cathepsin L [K01365; EC 3.4.22.15]
Ctss (130889505): cathepsin S [K01368; EC 3.4.22.27]
Ctsk (130890175): cathepsin K [K01371; EC 3.4.22.38]
Ctsd (130880229): cathepsin D [K01379; EC 3.4.23.5]
Mmp8 (130873054): matrix metalloproteinase-8 (neutrophil collagenase) [K01402; EC 3.4.24.34]
Dnm1 (130864409): dynamin 1/3 [K01528; EC 3.6.5.5]
Dnm3 (130874289): dynamin 1/3 [K01528; EC 3.6.5.5]
Atp6v1h (130887906): V-type H+-transporting ATPase subunit H [K02144]
Atp6v1a (130871002): V-type H+-transporting ATPase subunit A [K02145; EC 7.1.2.2]
Atp6v0d1 (130863598): V-type H+-transporting ATPase subunit d [K02146]
Atp6v0d2 (130888134): V-type H+-transporting ATPase subunit d [K02146]
Atp6v1b2 (130863007): V-type H+-transporting ATPase subunit B [K02147]
Atp6v1b1 (130880184): V-type H+-transporting ATPase subunit B [K02147]
Atp6v1c2 (130872248): V-type H+-transporting ATPase subunit C [K02148]
Atp6v1c1 (130888650): V-type H+-transporting ATPase subunit C [K02148]
Atp6v1d (130882342): V-type H+-transporting ATPase subunit D [K02149]
Atp6v1e1 (130887292): V-type H+-transporting ATPase subunit E [K02150]
Atp6v1e2 (130887391): V-type H+-transporting ATPase subunit E [K02150]
130880407: V-type H+-transporting ATPase subunit F [K02151]
Atp6v1f (130881950): V-type H+-transporting ATPase subunit F [K02151]
Atp6v1g2 (130862402): V-type H+-transporting ATPase subunit G [K02152]
130873388: V-type H+-transporting ATPase subunit G [K02152]
Atp6v1g3 (130875128): V-type H+-transporting ATPase subunit G [K02152]
Atp6v1g1 (130884193): V-type H+-transporting ATPase subunit G [K02152]
130863901: V-type H+-transporting ATPase subunit e [K02153]
Atp6v0e2 (130878057): V-type H+-transporting ATPase subunit e [K02153]
Atp6v0e1 (130878699): V-type H+-transporting ATPase subunit e [K02153]
130867656: V-type H+-transporting ATPase subunit a [K02154]
Atp6v0a2 (130871052): V-type H+-transporting ATPase subunit a [K02154]
Atp6v0a4 (130871710): V-type H+-transporting ATPase subunit a [K02154]
Atp6v0a1 (130877218): V-type H+-transporting ATPase subunit a [K02154]
Tcirg1 (130879482): V-type H+-transporting ATPase subunit a [K02154]
Pik3r2 (130862594): phosphoinositide-3-kinase regulatory subunit alpha/beta/delta [K02649]
Pik3r3 (130883455): phosphoinositide-3-kinase regulatory subunit alpha/beta/delta [K02649]
Pik3r1 (130887180): phosphoinositide-3-kinase regulatory subunit alpha/beta/delta [K02649]
Atp6v0b (130883750): V-type H+-transporting ATPase 21kDa proteolipid subunit [K03661]
Atp6ap1 (130868262): V-type H+-transporting ATPase S1 subunit [K03662]
Cd14 (130886733): monocyte differentiation antigen CD14 [K04391]
Rac1 (130871553): Ras-related C3 botulinum toxin substrate 1 [K04392]
Cftr (130874623): cystic fibrosis transmembrane conductance regulator [K05031; EC 5.6.1.6]
Tlr1 (130875949): toll-like receptor 1 [K05398]
Tap1 (130890622): ATP-binding cassette, subfamily B (MDR/TAP), member 2 [K05653; EC 7.4.2.14]
Tap2 (130890620): ATP-binding cassette, subfamily B (MDR/TAP), member 3 [K05654; EC 7.4.2.14]
Actb (130871006): actin beta/gamma 1 [K05692]
130875114: actin beta/gamma 1 [K05692]
Actg1 (130877195): actin beta/gamma 1 [K05692]
Itgb1 (130863484): integrin beta 1 [K05719]
Syk (130886050): spleen tyrosine kinase [K05855; EC 2.7.10.2]
Cd36 (130867030): CD36 antigen [K06259]
Itgam (130880284): integrin alpha M [K06461]
130874295: low affinity immunoglobulin gamma Fc receptor III [K06463]
Itgb2 (130862370): integrin beta 2 [K06464]
Itga2 (130887443): integrin alpha 2 [K06481]
Itga5 (130889072): integrin alpha 5 [K06484]
Itgav (130864431): integrin alpha V [K06487]
Itgb3 (130878489): integrin beta 3 [K06493]
Cd63 (130866434): CD63 antigen [K06497]
Lamp1 (130862704): lysosomal-associated membrane protein 1/2 [K06528]
Lamp2 (130867390): lysosomal-associated membrane protein 1/2 [K06528]
Msr1 (130863033): macrophage scavenger receptor 1 [K06558]
Pla2r1 (130864527): mannose receptor, C type [K06560]
Mrc2 (130876749): mannose receptor, C type [K06560]
Mrc1 (130886147): mannose receptor, C type [K06560]
Itgb5 (130871796): integrin beta 5 [K06588]
130880468: protein transport protein Sec61 subunit gamma-like [K07342]
130886734: tubulin alpha-3 chain-like [K07374]
Tuba1a (130888548): tubulin alpha-1A chain [K07374]
Tubb3 (130863318): tubulin beta [K07375]
Tubb4b (130864466): tubulin beta [K07375]
130869618: tubulin beta [K07375]
Tubb4a (130875510): tubulin beta [K07375]
Tubb1 (130881374): tubulin beta [K07375]
Tubb2a (130885493): tubulin beta [K07375]
130885652: tubulin beta [K07375]
Tubb6 (130886487): tubulin beta [K07375]
Tubb (130890563): tubulin beta [K07375]
Rac2 (130888627): Ras-related C3 botulinum toxin substrate 2 [K07860]
Rab27a (130873880): Ras-related protein Rab-27A [K07885]
Rab27b (130886624): Ras-related protein Rab-27B [K07886]
Rab5a (130862088): Ras-related protein Rab-5A [K07887]
130875798: Ras-related protein Rab-5A [K07887]
Rab5b (130866388): Ras-related protein Rab-5B [K07888]
Rab5c (130878703): Ras-related protein Rab-5C [K07889]
Rab7a (130879955): Ras-related protein Rab-7A [K07897; EC 3.6.5.2]
Rab7b (130874853): Ras-related protein Rab-7B [K07898]
130863597: cytochrome b-245, alpha polypeptide [K08009]
Ncf2 (130874509): neutrophil cytosolic factor 2 [K08010]
Ncf4 (130888783): neutrophil cytosolic factor 4 [K08012]
Calr (130863940): calreticulin [K08057]
130884098: calreticulin [K08057]
Pik3r4 (130872425): phosphoinositide-3-kinase, regulatory subunit 4 [K08333; EC 2.7.11.1]
Becn1 (130878518): beclin [K08334]
Atg12 (130886795): ubiquitin-like protein ATG12 [K08336]
Atg7 (130867891): ubiquitin-like modifier-activating enzyme ATG7 [K08337]
Atg5 (130869397): autophagy-related protein 5 [K08339]
Gabarapl2 (130863827): GABA(A) receptor-associated protein [K08341]
130877882: GABA(A) receptor-associated protein [K08341]
Gabarap (130878602): GABA(A) receptor-associated protein [K08341]
Gabarapl1 (130889435): GABA(A) receptor-associated protein [K08341]
Atg4a (130867330): cysteine protease ATG4 [K08342; EC 3.4.22.-]
Atg4b (130870020): cysteine protease ATG4 [K08342; EC 3.4.22.-]
Atg4d (130872633): cysteine protease ATG4 [K08342; EC 3.4.22.-]
Atg4c (130884446): cysteine protease ATG4 [K08342; EC 3.4.22.-]
Atg3 (130871049): ubiquitin-like-conjugating enzyme ATG3 [K08343]
Stx7 (130869831): syntaxin 7 [K08488]
Stx18 (130876587): syntaxin 18 [K08492]
Snap23 (130881055): synaptosomal-associated protein 23 [K08508]
Vamp7 (130867419): vesicle-associated membrane protein 7 [K08515]
130875427: vesicle-associated membrane protein 7 [K08515]
Sec22b (130890089): vesicle transport protein SEC22 [K08517]
Olr1 (130889395): oxidised low-density lipoprotein receptor 1 [K08763]
Sec61b (130887803): protein transport protein SEC61 subunit beta [K09481]
130875194: pulmonary surfactant-associated protein A [K10067]
Sftpd (130874639): pulmonary surfactant-associated protein D [K10068]
Clec7a (130879150): C-type lectin domain family 7 member A [K10074]
130864731: ficolin [K10104]
Tlr2 (130865924): toll-like receptor 2 [K10159]
Tlr6 (130876146): toll-like receptor 6 [K10169]
Dync1h1 (130882580): dynein cytoplasmic 1 heavy chain [K10413]
Dync1i2 (130864387): dynein cytoplasmic 1 intermediate chain [K10415]
Dync1i1 (130875302): dynein cytoplasmic 1 intermediate chain [K10415]
Dync2li1 (130884201): dynein cytoplasmic 2 light intermediate chain [K10417]
130868247: dynein light chain LC8-type [K10418]
Dynll1 (130870933): dynein light chain LC8-type [K10418]
130870999: dynein light chain LC8-type [K10418]
Dynll2 (130877517): dynein light chain LC8-type [K10418]
Dynlrb2 (130863839): dynein light chain roadblock-type [K10419]
Dynlt3 (130867652): dynein light chain Tctex-type 1/3 [K10420]
Dynlt1 (130869718): dynein light chain Tctex-type 1/3 [K10420]
Dctn2 (130866228): dynactin subunit 2 [K10424]
130867071: dynactin subunit 2-like [K10424]
Dctn3 (130887881): dynactin 3 [K10425]
Dctn4 (130886677): dynactin 4 [K10426]
Dctn5 (130879648): dynactin 5 [K10427]
Dctn6 (130862786): dynactin 6 [K10428]
Map1lc3b (130863797): microtubule-associated protein 1 light chain [K10435]
130872733: microtubule-associated protein 1 light chain [K10435]
130879334: microtubule-associated protein 1 light chain [K10435]
Map1lc3a (130881844): microtubule-associated protein 1 light chain [K10435]
Sec61a1 (130881277): protein transport protein SEC61 subunit alpha [K10956]
Sec61a2 (130886161): protein transport protein SEC61 subunit alpha [K10956]
Anpep (130865217): aminopeptidase N [K11140; EC 3.4.11.2]
Hgs (130877782): hepatocyte growth factor-regulated tyrosine kinase substrate [K12182]
Eea1 (130866287): early endosome antigen 1 [K12478]
Nos1 (130871059): nitric-oxide synthase, brain [K13240; EC 1.14.13.39]
Stx4 (130880508): syntaxin 4 [K13502]
Vamp2 (130878554): vesicle-associated membrane protein 2 [K13504]
Stx12 (130884086): syntaxin 12/13 [K13813]
Coro1a (130880562): coronin-1A [K13882]
Rilp (130877879): Rab-interacting lysosomal protein [K13883]
Scarb1 (130871253): scavenger receptor class B, member 1 [K13885]
130866343: lysozyme C-2 [K13915; EC 3.2.1.17]
Actr1b (130861912): centractin [K16575]
Actr1a (130879197): centractin [K16575]
Actr10 (130882696): actin-related protein 10 [K16576]
Thbs1 (130881341): thrombospondin 1 [K16857]
Ltf (130873167): lactotransferrin [K17283; EC 3.4.21.-]
Atg16l1 (130865068): autophagy-related protein 16-1 [K17890]
Rubcn (130870668): run domain Beclin-1 interacting and cysteine-rich containing protein [K19330]
Rabgef1 (130871502): Rab5 GDP/GTP exchange factor [K20131]
Osbpl2 (130881865): oxysterol-binding protein-related protein 1/2 [K20174]
Osbpl1a (130887076): oxysterol-binding protein-related protein 1/2 [K20174]
Vps11 (130873418): vacuolar protein sorting-associated protein 11 [K20179]
Vps16 (130881234): vacuolar protein sorting-associated protein 16 [K20180]
Vps18 (130881976): vacuolar protein sorting-associated protein 18 [K20181]
Vps33a (130872183): vacuolar protein sorting-associated protein 33A [K20182]
Vps39 (130881567): Vam6/Vps39-like protein vacuolar protein sorting-associated protein 39 [K20183]
Vps41 (130885633): vacuolar protein sorting-associated protein 41 [K20184]
Mon1b (130863594): vacuolar fusion protein MON1 [K20195]
Mon1a (130873988): vacuolar fusion protein MON1 [K20195]
Atg16l2 (130879345): autophagy-related protein 16-2 [K20868]
Uvrag (130865486): UV radiation resistance-associated gene protein [K21249]
Cybb (130868159): NADPH oxidase 2 [K21421; EC 1.-.-.-]
Hvcn1 (130871239): voltage-gated hydrogen channel 1 [K22644]
Dnm2 (130873224): dynamin 2 [K23484; EC 3.6.5.5]
Ccz1 (130870799): vacuolar fusion protein CCZ1, animal type [K27045]
Gapvd1 (130864325): GTPase-activating protein and VPS9 domain-containing protein 1 [K27566]

This pathway is Phagosome - Chionomys nivalis (European snow vole).
KEGG pathway cnl04145
Class: Cellular Processes > Transport and catabolism
